Organism: Carica papaya
Source: MapMan bin assignment (PLAZA 5.0)

Methylesterase (42):
Cpa.g.c25723.2, Cpa.g.sc116.68, Cpa.g.sc116.69, Cpa.g.sc12.174, Cpa.g.sc14.109, Cpa.g.sc145.12, Cpa.g.sc145.14, Cpa.g.sc145.20, Cpa.g.sc146.24, Cpa.g.sc1461.3, Cpa.g.sc151.18, Cpa.g.sc151.19, Cpa.g.sc1540.1, Cpa.g.sc1973.3, Cpa.g.sc198.15, Cpa.g.sc25.193, Cpa.g.sc25.194, Cpa.g.sc29.158, Cpa.g.sc3.25, Cpa.g.sc3.26, Cpa.g.sc3.28, Cpa.g.sc3.309, Cpa.g.sc3.310, Cpa.g.sc3.77, Cpa.g.sc33.137,
Cpa.g.sc33.138, Cpa.g.sc344.2, Cpa.g.sc344.3, Cpa.g.sc41.94, Cpa.g.sc42.121, Cpa.g.sc48.111, Cpa.g.sc48.113, Cpa.g.sc48.169, Cpa.g.sc48.170, Cpa.g.sc5.133, Cpa.g.sc50.162, Cpa.g.sc59.133, Cpa.g.sc8.283, Cpa.g.sc82.46, Cpa.g.sc82.68, Cpa.g.sc82.70, Cpa.g.sc860.2

MapMan bin: Cell wall organisation > pectin > homogalacturonan > modification and degradation
Identifier: 21.3.1.2
Parent bin: Cell wall organisation > pectin > homogalacturonan
Child terms with annotated genes: Cell wall organisation > pectin > homogalacturonan > modification and degradation > pectin methylesterase (42)
